Pathway: Tyrosine metabolism - Fervidibacillus albus
KEGG pathway faf00350
Organism: Fervidibacillus albus (Prokaryotes > Bacteria > Bacilli > Fervidibacillus)
Projected from a reference pathway through KEGG orthologs, so not all of it need apply to this organism.
Only part of this genome's gene assignments is listed here.
Class: Metabolism > Amino acid metabolism

[Reactions]
- L-Tyrosine <=> 3-(4-Hydroxyphenyl)pyruvate. L-Tyrosine + 2-Oxoglutarate <=> 3-(4-Hydroxyphenyl)pyruvate + L-Glutamate (R00734, EC 2.6.1.1, 2.6.1.9). Catalysed by aspartate aminotransferase: OE104_04495; histidinol-phosphate aminotransferase: hisC (OE104_06595).
- 2-Hydroxy-5-carboxymethylmuconate semialdehyde <=> 5-Carboxymethyl-2-hydroxymuconate. 2-Hydroxy-5-carboxymethylmuconate semialdehyde + NAD+ + H2O <=> 5-Carboxymethyl-2-hydroxymuconate + NADH + H+ (R04418, EC 1.2.1.60). Catalysed by 5-carboxymethyl-2-hydroxymuconic-semialdehyde dehydrogenase: hpaE (OE104_06430).
- 4-Hydroxyphenylacetate => 3,4-Dihydroxyphenylacetate. 4-Hydroxyphenylacetate + Oxygen + NADH + H+ <=> 3,4-Dihydroxyphenylacetate + NAD+ + H2O (R02698, EC 1.14.14.9). Catalysed by 4-hydroxyphenylacetate 3-monooxygenase: hpaB (OE104_06445).
- Succinate semialdehyde => Succinate. Succinate semialdehyde + NAD+ + H2O <=> Succinate + NADH + H+ (R00713, EC 1.2.1.16). Catalysed by succinate-semialdehyde dehydrogenase / glutarate-semialdehyde dehydrogenase: OE104_11405.
- Succinate semialdehyde => Succinate. Succinate semialdehyde + NADP+ + H2O <=> Succinate + NADPH + H+ (R00714, EC 1.2.1.16, 1.2.1.79). Catalysed by succinate-semialdehyde dehydrogenase / glutarate-semialdehyde dehydrogenase: OE104_11405.
- 3-Hydroxyphenylacetate => 3,4-Dihydroxyphenylacetate. 3-Hydroxyphenylacetate + Oxygen + NADH + H+ <=> 3,4-Dihydroxyphenylacetate + NAD+ + H2O (R03299, EC 1.14.14.9). Catalysed by 4-hydroxyphenylacetate 3-monooxygenase: hpaB.
- 3,4-Dihydroxyphenylethyleneglycol <=> 3,4-Dihydroxymandelaldehyde. 3,4-Dihydroxyphenylethyleneglycol + NAD+ <=> 3,4-Dihydroxymandelaldehyde + NADH + H+ (R04880, EC 1.1.1.1). Catalysed by acetaldehyde dehydrogenase / alcohol dehydrogenase: adhE (OE104_10615).
